Mitochondrial protein degradation

Organism: Xenopus tropicalis
Source: Reactome R-XTR-9837999; GO: mitochondrial protein catabolic process (GO:0035694)

Inferred computationally, by protein orthology, from the curated human pathway; names of forms and residue numbers follow that pathway's proteins.

References, PMID: 31377246, 33453058, 33971087, 30205651, 32075415, 30670467, 32475470, 33662258, 33093673, 35245501, 32325699, 32087062, 18174901, 29451229, 34446368

Part of: Metabolism of proteins

Steps, following the curated links (steps without a link are placed after those that make their inputs):

(1) AFG3L2 binds mitochondrial inner membrane proteins
Substrate of AFG3L2 (mitochondrial inner membrane) + AFG3L2:Zn2+ hexamer → AFG3L2:substrate protein (mitochondrial inner membrane)
Location: mitochondrial inner membrane
Where:
  Substrate of AFG3L2 (mitochondrial inner membrane) = any of COX5A, mt-co1 (COX1), mt-atp6 (ATP6)
  AFG3L2:Zn2+ hexamer = complex of 6 AFG3L2:Zn2+
  AFG3L2:Zn2+ = complex of Zn2+, AFG3L2
  AFG3L2:substrate protein (mitochondrial inner membrane) = complex of Substrate of AFG3L2 (mitochondrial inner membrane), AFG3L2:Zn2+ hexamer
References, PMID: 31327635, 30544562, 26504172, 29932645, 14623864
Followed by: step 2

(2) AFG3L2 degrades mitochondrial inner membrane proteins
ATP [mitochondrial matrix] + AFG3L2:substrate protein (mitochondrial inner membrane) [mitochondrial inner membrane] + H2O [mitochondrial matrix] → Pi [mitochondrial matrix] + ADP [mitochondrial matrix] + AFG3L2:Zn2+ hexamer [mitochondrial inner membrane]
Enzyme or catalyst: AFG3L2:substrate protein (mitochondrial inner membrane) [mitochondrial inner membrane], ATP-dependent peptidase activity (active unit: AFG3L2:Zn2+)
References, PMID: 31327635, 30544562, 17101804, 26504172, 29932645

(3) AFG3L2 binds mitochondrial matrix proteins
STAR [mitochondrial matrix] + AFG3L2:Zn2+ hexamer [mitochondrial inner membrane] → AFG3L2:substrate protein (mitochondrial matrix) [mitochondrial inner membrane]
Where:
  AFG3L2:substrate protein (mitochondrial matrix) = complex of STAR, AFG3L2:Zn2+ hexamer
References, PMID: 31327635, 30544562, 17101804, 29932645, 30910913, 24422629, 14623864
Followed by: step 4

(4) AFG3L2 degrades mitochondrial matrix proteins
AFG3L2:substrate protein (mitochondrial matrix) [mitochondrial inner membrane] + ATP [mitochondrial matrix] + H2O [mitochondrial matrix] → Pi [mitochondrial matrix] + ADP [mitochondrial matrix] + AFG3L2:Zn2+ hexamer [mitochondrial inner membrane]
Enzyme or catalyst: AFG3L2:substrate protein (mitochondrial matrix) [mitochondrial inner membrane], ATP-dependent peptidase activity (active unit: AFG3L2:Zn2+)
References, PMID: 31327635, 30544562, 17101804, 29932645, 24422629, 14623864

(5) CLPXP binds mitochondrial matrix proteins
CLPXP [mitochondrial matrix] + Substrate of CLPXP (mitrochondrial matrix) [mitochondrial inner membrane] → CLPXP:substrate protein (mitochondrial matrix) [mitochondrial matrix]
Where:
  CLPXP = complex of 14 CLPP, 12 CLPX
  Substrate of CLPXP (mitrochondrial matrix) = any of ACAD8, ACO2, ACOT2, ALAS1:heme, aldh1b1, ALDH2, ARG2, atp5f1b, bdh1a, CS, DLD, ECH1, ECI1, FECH, HADH, HSPA9, HSPD1, IDH2, IDH3A, mdh2 {palmitoylated-L-cysteine at 138}, ME2, NDUFS3, OGDH, OXCT1, OXSM, PDHA1, PDHB, PDK1, SSBP1, SUCLG2, TFAM
  ALAS1:heme = complex of heme, ALAS1
  heme = ferroheme b(2-)
  CLPXP:substrate protein (mitochondrial matrix) = complex of CLPXP, Substrate of CLPXP (mitrochondrial matrix)
References, PMID: 27797820, 33637676, 34943861, 36611846, 11923310, 27389535, 22710082, 17925224, 34704252, 31056398, 26058080, 37847329, 16115876, 24915503, 27496948, 21736903, 34446368
Followed by: step 6

(6) CLPXP degrades mitochondrial matrix proteins
CLPXP:substrate protein (mitochondrial matrix) + ATP + H2O → Pi + ADP + CLPXP
Location: mitochondrial matrix
Enzyme or catalyst: CLPXP:substrate protein (mitochondrial matrix), ATP-dependent peptidase activity (active unit: CLPP)
References, PMID: 33637676, 34943861, 23541340, 15522782, 11923310, 27389535, 22710082, 17925224, 34338890, 31056398, 37847329, 27426517, 26970254, 16115876, 26721594, 20188671, 24915503, 27496948, 21736903, 34446368

(7) PRKACA phosphorylates TFAM in the mitochondrial matrix
TFAM + 4 ATP → 4 ADP + phospho-tfam
Location: mitochondrial matrix
Enzyme or catalyst: PRKACA, cAMP-dependent protein kinase activity (EC 2.7.11.11)
Where:
  phospho-tfam: with O-phospho-L-serine at 55, O-phospho-L-serine at 56, O-phospho-L-serine at 61, O-phospho-L-serine at 160
References, PMID: 23201127

Participating genes (39): ATP6, COX1, acad8, aco2, acot2, afg3l2, alas1, aldh1b1, aldh2, arg2, atp5f1b, bdh1a, clpp, clpx, cox5a, cs, dld, ech1, eci1, fech, hadh, hspa9, hspd1, idh2, idh3a, mdh2, me2, ndufs3, ogdh, oxct1, oxsm, pdha1, pdhb, pdk1, prkaca, ssbp1, star, suclg2, tfam